# Amino acid metabolism > biosynthesis > serine family > glycine > serine hydroxymethyltransferase (SHM)

Organism: Chlamydomonas reinhardtii
Source: MapMan bin assignment (PLAZA 5.0)

Genes assigned to this bin (2):
- CHLRE_06g293950v5 (uncharacterized protein)
- CHLRE_16g664550v5 (uncharacterized protein)

Identifier: 4.1.4.3.1
Parent bin: Amino acid metabolism > biosynthesis > serine family > glycine
